Organism: Glycine max
Source: MapMan bin assignment (PLAZA 5.0)

Genes assigned to this bin (1):
- LOC100784293 (histidinol-phosphate aminotransferase, chloroplastic)

MapMan bin: Amino acid metabolism > biosynthesis > glutamate family > histidine > histidinol-phosphate aminotransferase
Identifier: 4.1.1.2.7
Parent bin: Amino acid metabolism > biosynthesis > glutamate family > histidine
